EMBL GEMs Algoriphagus hitonicola DSM 19315: Glucan Metabolism
Organism: Algoriphagus hitonicola DSM 19315
5 reactions and 2 genes.
The model file names no subsystems; reactions are grouped by the subsystem or pathway that their identifiers have in BiGG, VMH, KEGG or MetaCyc, so a group may be only a fragment of its pathway.

reaction | equation | compartment | EC | gene rule | PMID
GLS: Glucan hydrolysis by beta-1,4- and beta-1,3 glucosidase | 3 H2O + Beta-1,3/1,4-glucan (Barley, n=4, Glc beta1->3,4 Glc) => 4 D-Glucose | cytosol | - | WP_092789726.1 | -
GLS2: Glucan hydrolysis by beta-1,4- and beta-1,3 glucosidase | 5 H2O + Beta-1,3/1,4-glucan (Barley, n=6, Glc beta1->3,4 Glc) => 6 D-Glucose | cytosol | - | WP_092789726.1 | -
GLS2e: Glucan hydrolysis by beta-1,4- and beta-1,3 glucosidase | 249 H2O + Beta-1,3/1,4-glucan (Barley, n=1500, Glc beta1->3,4 Glc) => 250 Beta-1,3/1,4-glucan (Barley, n=6, Glc beta1->3,4 Glc) | extracellular space | - | WP_092788440.1 | -
GLS3e: Glucan hydrolysis by beta-1,4- and beta-1,3 glucosidase | 309 H2O + Beta-1,3/1,4-glucan (Barley, n=1500, Glc beta1->3,4 Glc) => 180 Beta-1,3/1,4-glucan (Barley, n=4, Glc beta1->3,4 Glc) + 130 Beta-1,3/1,4-glucan (Barley, n=6, Glc beta1->3,4 Glc) | extracellular space | - | WP_092788440.1 | -
GLSe: Glucan hydrolysis by beta-1,4- and beta-1,3 glucosidase | 374 H2O + Beta-1,3/1,4-glucan (Barley, n=1500, Glc beta1->3,4 Glc) => 375 Beta-1,3/1,4-glucan (Barley, n=4, Glc beta1->3,4 Glc) | extracellular space | - | WP_092788440.1 | -

Genes: WP_092789726.1, WP_092788440.1